L-glutamate biosynthesis via GLT pathway in Ogataea parapolymorpha DL-1

Class: Amino-acid biosynthesis. Proteins placed by automatic annotation (unreviewed entries).

Sub-pathway: L-glutamate from 2-oxoglutarate and L-glutamine (NAD(+) route)
Step 1 of 1: glutamate synthase (NADH) (EC 1.4.1.14). Genes: HPODL_00613 (W1QJQ4)
  2 L-glutamate + NAD(+) = L-glutamine + 2-oxoglutarate + NADH + H(+) [RHEA:13753]
